Cell wall organisation > pectin > rhamnogalacturonan I > modification and degradation > glycosyltransferase (MUCI70)
Erigeron canadensis, MapMan bin assignment (PLAZA 5.0)

Identifier: 21.3.2.2.5
Parent bin: Cell wall organisation > pectin > rhamnogalacturonan I > modification and degradation

Genes assigned to this bin (4):
ECA234G1699, ECA236G2946, ECA236G4331, ECA248G2573
